Organism: Roseivirga spongicola. Proteins placed by automatic annotation (unreviewed entries).

Sub-pathway: N(2)-acetyl-L-ornithine from L-glutamate
Step 2 of 4: acetylglutamate kinase (EC 2.7.2.8). Genes: argB (AWW68_03500, A0A150XGK5)
  N-acetyl-L-glutamate + ATP = N-acetyl-L-glutamyl 5-phosphate + ADP [RHEA:14629]
Step 3 of 4: N-acetyl-gamma-glutamyl-phosphate reductase (EC 1.2.1.38). Genes: argC (AWW68_03485, A0A150XGK2)
  N-acetyl-L-glutamate 5-semialdehyde + phosphate + NADP(+) = N-acetyl-L-glutamyl 5-phosphate + NADPH + H(+) [RHEA:21588]

Sub-pathway: carbamoyl phosphate from bicarbonate
Step 1 of 1: carbamoyl-phosphate synthase (glutamine-hydrolyzing) (EC 6.3.5.5). Genes: carA (AWW68_10860, A0A150X9D9)
  hydrogencarbonate + L-glutamine + 2 ATP + H2O = carbamoyl phosphate + L-glutamate + 2 ADP + phosphate + 2 H(+) [RHEA:18633]
  L-glutamine + H2O = L-glutamate + NH4(+) [RHEA:15889]

Sub-pathway: L-arginine from L-ornithine and carbamoyl phosphate
Step 3 of 3: argininosuccinate lyase (EC 4.3.2.1). Genes: argH (AWW68_03515, A0A150XGM6)
  2-(N(omega)-L-arginino)succinate = fumarate + L-arginine [RHEA:24020]

Not placed at a step:
Member: N-succinylornithine carbamoyltransferase (EC 2.1.3.11). Genes: argF' (AWW68_03495, A0A150XGK9)
  N(2)-succinyl-L-ornithine + carbamoyl phosphate = N(2)-succinyl-L-citrulline + phosphate + H(+) [RHEA:25884]
Other members. Genes: AWW68_03480 (A0A150XGL1)

Pathway: L-arginine biosynthesis (amino-acid biosynthesis) in Roseivirga spongicola.
